Protein biosynthesis > ribosome biogenesis > small ribosomal subunit (SSU) > SSU processome > pre-40S ribosomal subunit nuclear assembly > assembly factor (UTP14)
Spirodela polyrhiza, MapMan bin assignment (PLAZA 5.0)

Identifier: 17.1.3.2.1.11
Parent bin: Protein biosynthesis > ribosome biogenesis > small ribosomal subunit (SSU) > SSU processome > pre-40S ribosomal subunit nuclear assembly

Genes assigned to this bin (1):
- Spipo22G0013800
